Psolitum (Penicillium-GEMs), a genome-scale metabolic model of Penicillium solitum: subsystems with one or two reactions (part 3 of 4)
The model file names no subsystems; reactions are grouped by the subsystem or pathway that their identifiers have in BiGG, VMH, KEGG or MetaCyc, so a group may be only a fragment of its pathway.

glucosinolate biosynthesis from hexahomomethionine
- H2O + (E)-1-(glutathione-S-yl)-9-(methylthio)-nonylhydroximate -> (E)-1-(glycylcystein-S-yl)-9-(methylthio)-nonylhydroximate + L-glutamate in the CCO-CYTOSOL. no name ENZRXN-25230, encoded by PENSP10T00000001221.

glycerol degradation V
- NAD+ + glycerol -> NADH + dihydroxyacetone + H+ in the CCO-CYTOSOL. no name ENZRXN-4641, encoded by PENSP10T00000010893.

NADH repair
- (R)-NADHX -> (S)-NADHX in the CCO-CYTOSOL. no name ENZRXN0-7484, encoded by PENSP10T00000003827.
- (S)-NADHX + ATP -> H+ + phosphate + NADH + ADP in the CCO-CYTOSOL. (6S)-6beta-hydroxy-1,4,5,6-tetrahydronicotinamide-adenine-dinucleotide hydro-lyase (ATP-hydrolysing; NADH-forming), encoded by PENSP10T00000005369.

ophiobolin F biosynthesis
- geranylgeranyl diphosphate + isopentenyl diphosphate -> geranylfarnesyl diphosphate + diphosphate in the CCO-CYTOSOL. no name ENZRXN-17874, encoded by PENSP10T00000001395 or PENSP10T00000008111.
- H2O + geranylfarnesyl diphosphate -> diphosphate + ophiobolin F in the CCO-CYTOSOL. no name ENZRXN-24207, encoded by PENSP10T00000004659.

cholesterol biosynthesis III (via desmosterol)
- oxygen + 2 H+ + 5alpha-cholesta-7,24-dien-3beta-ol + 2 a ferrocytochrome b5 -> 7-dehydrodesmosterol + 2 a ferricytochrome b5 + 2 H2O in the CCO-CYTOSOL. no name ENZRXN-18639, encoded by PENSP10T00000009334.

pyrimidine deoxyribonucleotides biosynthesis from CTP
- H2O + dCMP + H+ -> dUMP + ammonium in the CCO-CYTOSOL. no name ENZRXN3O-1203, encoded by PENSP10T00000008851.

L-phenylalanine degradation III
- H+ + phenylacetaldehyde + NADH -> 2-phenylethanol + NAD+ in the CCO-CYTOSOL. no name ENZRXN3O-183, encoded by PENSP10T00000001795 or PENSP10T00000006900 or PENSP10T00000007388.

L-asparagine biosynthesis II
- ATP + ammonium + L-aspartate -> H+ + L-asparagine + AMP + diphosphate in the CCO-CYTOSOL. no name ENZRXN0-6318, encoded by PENSP10T00000005459.

superpathway of pyrimidine deoxyribonucleotides de novo biosynthesis (E. coli)
- a reduced NrdH glutaredoxin-like protein + UDP -> an oxidized NrdH glutaredoxin-like protein + dUDP + H2O in the CCO-CYTOSOL. no name ENZRXN-14791, encoded by PENSP10T00000011051.

mitochondrial L-carnitine shuttle
- an O-acyl-L-carnitine [CCO-MIT-IMEM] + L-carnitine [CCO-MIT-LUM] -> L-carnitine [CCO-MIT-IMEM] + an O-acyl-L-carnitine [CCO-MIT-LUM]. Transport of L-carnitine and O-acyl-L-carnitine, encoded by PENSP10T00000008500.
- L-carnitine + palmitoyl-CoA -> L-palmitoylcarnitine + CoA in the CCO-CYTOSOL. no name ENZRXN66-386, encoded by PENSP10T00000000360 or PENSP10T00000000830 or PENSP10T00000006309.

anhydromuropeptides recycling I
- H2O + N-acetyl-beta-muramate 6-phosphate -> (R)-lactate + N-acetyl-D-glucosamine 6-phosphate in the CCO-CYTOSOL. no name ENZRXN0-5921, encoded by PENSP10T00000005293.

L-ascorbate biosynthesis V
- NADPH + aldehydo-D-galacturonate + H+ -> NADP+ + aldehydo-L-galactonate in the CCO-CYTOSOL. no name ENZRXN-17739, encoded by PENSP10T00000010193.

cyanate degradation
- H2O + CO2 -> hydrogencarbonate + H+ in the CCO-CYTOSOL. no name ENZRXN-23538, no gene assigned.
- H+ + hydrogencarbonate + cyanate -> CO2 + carbamate in the CCO-CYTOSOL. carbamate hydro-lyase, encoded by PENSP10T00000008630.

Styrene degradation
- H+ + oxygen + 3-hydroxyphenylacetate + NAD(P)H -> homogentisate + NAD(P)+ + H2O in the CCO-CYTOSOL. no name _1.14.13.63-RXN, encoded by PENSP10T00000009101.

pentose phosphate pathway (non-oxidative branch)
- D-sedoheptulose 7-phosphate + D-glyceraldehyde 3-phosphate <-> D-erythrose 4-phosphate + beta-D-fructofuranose 6-phosphate in the CCO-CYTOSOL. no name TRANSALDOLB-ENZRXN, encoded by PENSP10T00000003627.

pyridoxal 5'-phosphate biosynthesis II
- L-glutamine + keto-D-ribose 5-phosphate + D-glyceraldehyde 3-phosphate -> pyridoxal 5'-phosphate + 3 H2O + L-glutamate + H+ + phosphate in the CCO-CYTOSOL. glutamine amidotransferase subunit PdxT, encoded by (PENSP10T00000009828) and (PENSP10T00000000847).

caffeine degradation III (bacteria, via demethylation)
- oxygen + xanthine + H2O -> urate + hydrogen peroxide in the CCO-CYTOSOL. no name ENZRXN-17004, encoded by PENSP10T00000004230.

reactive oxygen species degradation
- 2 glutathione + hydrogen peroxide -> glutathione disulfide + 2 H2O in the CCO-CYTOSOL. no name ENZRXN-10021, encoded by PENSP10T00000011367.

thio-molybdenum cofactor biosynthesis
- a reduced electron acceptor + L-cysteine + MoO2-molybdopterin cofactor -> an oxidized electron acceptor + thio-molybdenum cofactor + H2O + L-alanine in the CCO-CYTOSOL. no name ENZRXN-13285, encoded by PENSP10T00000011483.

spermine biosynthesis
- S-adenosyl-L-methionine + H+ -> S-adenosyl 3-(methylthio)propylamine + CO2 in the CCO-CYTOSOL. no name ENZRXN-11862, encoded by PENSP10T00000003893.

anhydromuropeptides recycling II
- H2O + N-acetyl-beta-D-glucosamine(anhydrous)-N-acetylmuramate -> N-acetyl-beta-D-glucosamine + 1,6-anhydro-N-acetyl-beta-muramate in the CCO-CYTOSOL. no name ENZRXN0-6373, encoded by PENSP10T00000010499.
- ATP + H2O + 1,6-anhydro-N-acetyl-beta-muramate -> ADP + N-acetyl-beta-muramate 6-phosphate + H+ in the CCO-CYTOSOL. no name ENZRXN0-5901, encoded by PENSP10T00000010101.

palmitoleate biosynthesis I (from (5Z)-dodec-5-enoate)
- H+ + NADH + a trans-Delta3-cis-Delta7-tetradecenoyl-[acp] -> a cis-Delta7-tetradecenoyl-[acp] + NAD+ in the CCO-CYTOSOL. no name ENZRXN-16658, encoded by PENSP10T00000009805.

mannitol cycle
- D-mannitol + NAD+ -> NADH + keto-D-fructose + H+ in the CCO-CYTOSOL. no name ENZRXN-18621, encoded by PENSP10T00000009366.

gondoate biosynthesis (anaerobic)
- NADPH + an (11Z)-3-oxo-icos-11-enoyl-[acp] + H+ -> NADP+ + a (3R,11Z)-3-hydroxy-icos-11-enoyl-[acp] in the CCO-CYTOSOL. no name ENZRXN-23826, encoded by PENSP10T00000000923.

D-galactarate degradation I
- 5-dehydro-4-deoxy-D-glucarate -> tartronate semialdehyde + pyruvate in the CCO-CYTOSOL. no name KDGALDOL-ENZRXN, encoded by PENSP10T00000004875 or PENSP10T00000007967.

10-trans-heptadecenoyl-CoA degradation (reductase-dependent, yeast)
- 2-trans-6-trans-tridecadienoyl-CoA + H2O -> (3R)-hydroxy, 6-trans-tridecenoyl-CoA in the CCO-CYTOSOL. enoyl-CoA hydratase, encoded by PENSP10T00000007991.
- 2-trans, 4-trans-undecadienoyl-CoA + H+ + NADPH -> 3-trans-undecenoyl-CoA + NADP+ in the CCO-CYTOSOL. no name ENZRXN-22019, encoded by PENSP10T00000006861.

lyngbyatoxin biosynthesis
- oxygen + H+ + lyngbyatoxin A + NADPH -> NADP+ + H2O + lyngbyatoxin B in the CCO-CYTOSOL. no name ENZRXN-24164, encoded by PENSP10T00000010287.
- lyngbyatoxin A + H+ + oxygen + NADPH -> lyngbyatoxin C + NADP+ + H2O in the CCO-CYTOSOL. no name ENZRXN-24163, encoded by PENSP10T00000010287.

L-arginine degradation (Stickland reaction)
- L-proline -> D-proline in the CCO-CYTOSOL. no name ENZRXN-901, encoded by PENSP10T00000002703.

2-nitrobenzoate degradation I
- aminocarboxymuconate semialdehyde + H+ -> CO2 + (2Z,4E)-2-amino-6-oxohexa-2,4-dienoate in the CCO-CYTOSOL. no name ENZRXN-16791, encoded by PENSP10T00000010243.
- 2 NADPH + 2 H+ + 2-nitrobenzoate -> H2O + 2 NADP+ + 2-hydroxylaminobenzoate in the CCO-CYTOSOL. no name ENZRXN-14212, encoded by PENSP10T00000010770.

purine nucleotides degradation II (aerobic)
- adenosine + H2O + H+ -> ammonium + inosine in the CCO-CYTOSOL. no name ENZRXN-3161, encoded by PENSP10T00000005630.
- phosphate + inosine -> alpha-D-ribose-1-phosphate + hypoxanthine in the CCO-CYTOSOL. no name INOPHOSPHOR-ENZRXN, encoded by PENSP10T00000008657.

superpathay of heme b biosynthesis from glutamate
- 2 H+ + oxygen + coproporphyrinogen III -> 2 CO2 + 2 H2O + protoporphyrinogen IX in the CCO-CYTOSOL. no name ENZRXN-11922, encoded by PENSP10T00000004715.
- 3 oxygen [CCO-CYTOSOL] + protoporphyrinogen IX [CCO-CYTOSOL] -> protoporphyrin IX [CCO-MIT-LUM] + 3 hydrogen peroxide [CCO-CYTOSOL]. no name ENZRXN-12168, no gene assigned.

toxoflavin biosynthesis
- NADPH + 5-amino-6-(5-phospho-D-ribosylamino)uracil + H+ -> NADP+ + 5-amino-6-(5-phospho-D-ribitylamino)uracil in the CCO-CYTOSOL. no name ENZRXN-21197, encoded by PENSP10T00000001163.

L-cysteine biosynthesis I
- acetyl-CoA + L-serine -> CoA + O-acetyl-L-serine in the CCO-CYTOSOL. no name ENZRXN-1644, encoded by PENSP10T00000008841.
- O-acetyl-L-serine + hydrogen sulfide -> L-cysteine + H+ + acetate in the CCO-CYTOSOL. no name ENZRXN-21723, encoded by PENSP10T00000002921 or PENSP10T00000006176 or PENSP10T00000009431.

9-cis, 11-trans-octadecadienoyl-CoA degradation (isomerase-dependent, yeast)
- 3-trans-decenoyl-CoA -> trans-dec-2-enoyl-CoA in the CCO-CYTOSOL. no name ENZRXN-22037, encoded by PENSP10T00000006045.
- 3-cis, 5-trans-dodecadienoyl-CoA -> 2-trans, 5-trans-dodecadienoyl-CoA in the CCO-CYTOSOL. no name ENZRXN-22033, encoded by PENSP10T00000006045.

L-homomethionine biosynthesis
- L-methionine + a 2-oxo carboxylate -> a standard alpha amino acid + 4-(methylthio)-2-oxobutanoate in the CCO-CYTOSOL. no name ENZRXN0-7350, encoded by PENSP10T00000000018.

superpathway of trimethylamine degradation
- methylamine + ATP + L-glutamate -> ADP + N5-methyl-L-glutamine + phosphate + H+ in the CCO-CYTOSOL. no name ENZRXN-19872, encoded by PENSP10T00000008548.

ethylene biosynthesis II (microbes)
- 2 H+ + oxygen + 2-oxoglutarate -> 3 CO2 + H2O + ethene in the CCO-CYTOSOL. no name ENZRXN-19420, encoded by PENSP10T00000004895.

cholesterol degradation to androstenedione II (cholesterol dehydrogenase)
- (25S)-3-oxocholest-4-en-26-oyl-CoA <-> (25R)-3-oxocholest-4-en-26-oyl-CoA in the CCO-CYTOSOL. no name ENZRXN-24770, encoded by PENSP10T00000004238 or PENSP10T00000004678.

lipoate biosynthesis and incorporation III (Bacillus)
- 2 S-adenosyl-L-methionine + 2 a reduced [2Fe-2S] ferredoxin + a [lipoyl-carrier protein] N6-octanoyl-L-lysine + 2 a sulfurated -> 2 an unsulfurated + 2 an oxidized [2Fe-2S] ferredoxin + 2 5'-deoxyadenosine + 2 L-methionine + a [lipoyl-carrier protein]-N6-lipoyl-L-lysine in the CCO-CYTOSOL. no name ENZRXN0-1087, encoded by PENSP10T00000008634.

superpathway of betalain biosynthesis
- S-adenosyl-L-methionine + dopamine -> S-adenosyl-L-homocysteine + H+ + 3-methoxytyramine in the CCO-CYTOSOL. no name ENZRXN6666-4125, encoded by PENSP10T00000003622 or PENSP10T00000006784 or PENSP10T00000011463.

purine ribonucleosides degradation
- alpha-D-ribose-1-phosphate <-> D-ribose 5-phosphate in the CCO-CYTOSOL. no name ENZRXN66-19815, encoded by PENSP10T00000008284 or PENSP10T00000002053.

indole-3-acetate biosynthesis III (bacteria)
- H2O + indole-3-acetamide -> indole-3-acetate + ammonium in the CCO-CYTOSOL. no name ENZRXN-16223, encoded by PENSP10T00000001808 or PENSP10T00000011052.

homoglutathione biosynthesis
- beta-alanine + gamma-L-glutamyl-L-cysteine + ATP -> ADP + H+ + homoglutathione + phosphate in the CCO-CYTOSOL. no name ENZRXN-19393, encoded by PENSP10T00000008540.

Pentose phosphate pathway
- oxygen + beta-D-glucopyranose -> D-glucono-1,5-lactone + hydrogen peroxide in the CCO-CYTOSOL. no name ENZRXN-20729, encoded by PENSP10T00000001884 or PENSP10T00000011622.
- D-glucopyranose + NAD+ <-> NADH + D-glucono-1,5-lactone + H+ in the CCO-CYTOSOL. no name GLUCOSE-1-DEHYDROGENASE-NAD+-RXN, encoded by PENSP10T00000011319.

sterigmatocystin biosynthesis
- NADP+ + versicolorin B -> NADPH + versicolorin A + H+ in the CCO-CYTOSOL. no name ENZRXN-15079, encoded by PENSP10T00000000262 or PENSP10T00000001770.

L-glutamate biosynthesis IV
- 2-oxoglutarate + H+ + L-glutamine + NADH -> NAD+ + 2 L-glutamate in the CCO-CYTOSOL. no name ENZRXN-13991, encoded by PENSP10T00000001889.

glycine biosynthesis III
- glyoxylate + L-alanine <-> pyruvate + glycine in the CCO-CYTOSOL. no name ENZRXN66-719, encoded by PENSP10T00000008413.

L-fucose degradation II
- L-fuconate <-> H2O + 2-dehydro-3-deoxy-L-fuconate in the CCO-CYTOSOL. no name L-FUCONATE-HYDRATASE-RXN, encoded by PENSP10T00000003529.

dehydroscoulerine biosynthesis
- (S)-scoulerine + an oxidized electron acceptor + oxygen + H+ -> hydrogen peroxide + dehydroscoulerine + a reduced electron acceptor in the CCO-CYTOSOL. reticuline oxidase, encoded by PENSP10T00000001862.

L-phenylalanine degradation IV (mammalian, via side chain)
- oxygen + H2O + 2-phenylethylamine -> hydrogen peroxide + ammonium + phenylacetaldehyde in the CCO-CYTOSOL. phenylethylamine oxidase, encoded by PENSP10T00000002755 or PENSP10T00000006049.

ribose phosphorylation
- ATP + alpha-D-ribofuranose -> ADP + alpha-D-ribose 5-phosphate + H+ in the CCO-CYTOSOL. no name RIBOKIN-ENZRXN, encoded by PENSP10T00000000038 or PENSP10T00000004452.

gibberellin biosynthesis IV (Gibberella fujikuroi)
- NADPH + oxygen + H+ + gibberellin A12-aldehyde -> gibberellin A14-aldehyde + H2O + NADP+ in the CCO-CYTOSOL. no name ENZRXN-12066, encoded by PENSP10T00000009232.
- gibberellin A14-aldehyde + NADPH + oxygen -> NADP+ + gibberellin A14 + H2O in the CCO-CYTOSOL. no name ENZRXN-12067, encoded by PENSP10T00000009232.

Vitamin B6 metabolism
- oxygen + pyridoxamine + H2O -> pyridoxal + hydrogen peroxide + ammonium in the CCO-CYTOSOL. no name RXN-14203, encoded by PENSP10T00000011937.

betalamic acid biosynthesis
- L-dopa + oxygen -> H+ + 4,5-seco-dopa in the CCO-CYTOSOL. no name ENZRXN0-8311, encoded by PENSP10T00000007281.

caffeine degradation V (bacteria, via trimethylurate)
- NADH + 1,3,7-trimethylurate + oxygen + H+ -> 1,3,7-trimethyl-5-hydroxyisourate + NAD+ + H2O in the CCO-CYTOSOL. trimethylurate monooxygenase, encoded by PENSP10T00000001989 or PENSP10T00000004227 or PENSP10T00000009566 or PENSP10T00000010270.

superpathway of (Kdo)2-lipid A biosynthesis
- D-ribulose 5-phosphate -> aldehydo-D-arabinose 5-phosphate in the CCO-CYTOSOL. no name DARAB5PISOM-ENZRXN, encoded by PENSP10T00000003328.

1,3-propanediol biosynthesis (engineered)
- H+ [CCO-PERI-BAC] + D-glucopyranose [CCO-PERI-BAC] -> H+ [CCO-CYTOSOL] + D-glucopyranose [CCO-CYTOSOL]. transport of D-glucose, encoded by PENSP10T00000000328 or PENSP10T00000000445 or PENSP10T00000001986 or PENSP10T00000002184 or PENSP10T00000002802 or PENSP10T00000003561 or PENSP10T00000003681 or PENSP10T00000004571 or PENSP10T00000005389 or PENSP10T00000005942 or PENSP10T00000008418 or PENSP10T00000009387 or PENSP10T00000009684 or PENSP10T00000010421 or PENSP10T00000011581.

quinate degradation II
- L-quinate + NAD+ -> H+ + 3-dehydroquinate + NADH in the CCO-CYTOSOL. no name ENZRXN-17380, encoded by PENSP10T00000010046.

superpathway of glycerol degradation to 1,3-propanediol
- ATP + dihydroxyacetone -> H+ + glycerone phosphate + ADP in the CCO-CYTOSOL. no name ENZRXN-19799, encoded by PENSP10T00000000559.

uracil degradation I (reductive)
- 5,6-dihydrouracil + H2O -> H+ + 3-ureidopropanoate in the CCO-CYTOSOL. no name ENZRXN-9648, encoded by PENSP10T00000011720 or PENSP10T00000007391 or PENSP10T00000009108 or PENSP10T00000011406.
- 2 H+ + 3-ureidopropanoate + H2O -> ammonium + beta-alanine + CO2 in the CCO-CYTOSOL. no name ENZRXN-9742, encoded by PENSP10T00000010122.

nicotine biosynthesis
- glycerone phosphate + 2-iminosuccinate -> phosphate + quinolinate + 2 H2O in the CCO-CYTOSOL. no name ENZRXN-13365, no gene assigned.

L-leucine degradation III
- NAD(P)+ + 3-methylbutanol <-> H+ + NAD(P)H + 3-methylbutanal in the CCO-CYTOSOL. no name ENZRXN-21880, encoded by PENSP10T00000005175 or PENSP10T00000006786 or PENSP10T00000011634.

glucosinolate activation
- a thiohydroximate-O-sulfate with a terminal alkene -> sulfate + H+ + an epithionitrile in the CCO-CYTOSOL. no name ENZRXN-12892, encoded by PENSP10T00000002284.
- a thiohydroximate-O-sulfate -> sulfate + H+ + a nitrile + S0 in the CCO-CYTOSOL. no name ENZRXN-25262, encoded by PENSP10T00000002284.

L-dopa and L-dopachrome biosynthesis
- L-tyrosine + oxygen -> dopaquinone + H2O in the CCO-CYTOSOL. no name ENZRXN66-1711, encoded by PENSP10T00000001963 or PENSP10T00000005678.

2,4-dinitrotoluene degradation
- 2,4,5-trihydroxytoluene + oxygen -> 2,4-dihydroxy-5-methyl-6-oxohexa-2,4-dienoate + H+ in the CCO-CYTOSOL. no name ENZRXN-14191, encoded by PENSP10T00000001072 or PENSP10T00000002324 or PENSP10T00000011804.
- methylmalonate semialdehyde + H2O + CoA + NAD+ -> H+ + NADH + propanoyl-CoA + hydrogencarbonate in the CCO-CYTOSOL. no name ENZRXN8J2-545, encoded by PENSP10T00000000688 or PENSP10T00000003134.

L-ornithine biosynthesis II
- ATP + L-glutamate -> ADP + gamma-L-glutamyl 5-phosphate in the CCO-CYTOSOL. no name ENZRXN-7941, encoded by PENSP10T00000011108.
- H+ + gamma-L-glutamyl 5-phosphate + NADPH -> phosphate + NADP+ + L-glutamate-5-semialdehyde in the CCO-CYTOSOL. no name GLUTSEMIALDEHYDROG-ENZRXN, encoded by PENSP10T00000003861.

4-toluenesulfonate degradation I
- 4-sulfobenzyl alcohol + NAD+ -> 4-sulfobenzaldehyde + NADH + H+ in the CCO-CYTOSOL. no name ENZRXN-2061, encoded by PENSP10T00000001084.
- NAD+ + 4-sulfobenzaldehyde + H2O -> 4-sulfobenzoate + NADH + 2 H+ in the CCO-CYTOSOL. no name ENZRXN-2081, encoded by PENSP10T00000001084.

L-threonine degradation V
- L-threonine -> ammonium + 2-oxobutanoate in the CCO-CYTOSOL. no name ENZRXN66-19833, encoded by PENSP10T00000001549 or PENSP10T00000005152.

fusicoccin A biosynthesis
- oxygen + fusicocca-2,10(14)-diene-8beta,16-diol + 2-oxoglutarate -> 8beta-hydroxyfusicocca-1,10(14)-diene-16-al + CO2 + H2O + succinate in the CCO-CYTOSOL. no name ENZRXN-22891, encoded by PENSP10T00000000836 or PENSP10T00000008683.
- 8beta-hydroxyfusicocca-1,10(14)-diene-16-al + H+ + NAD(P)H -> NAD(P)+ + fusicocca-1,10(14)-diene-8beta,16-diol in the CCO-CYTOSOL. 8beta-hydroxyfusicocca-1,10(14)-dien-16-al reductase, encoded by PENSP10T00000001500 or PENSP10T00000003282 or PENSP10T00000003756.

cis-vaccenate biosynthesis
- a (2-trans-11-cis)-vaccen-2-enoyl-[acp] + H+ + NADH -> a cis-vaccenoyl-[acp] + NAD+ in the CCO-CYTOSOL. no name ENZRXN0-7706, encoded by PENSP10T00000009805.

methylerythritol phosphate pathway I
- CTP + H+ + 2-C-methyl-D-erythritol 4-phosphate -> diphosphate + 4-(cytidine 5'-diphospho)-2-C-methyl-D-erythritol in the CCO-CYTOSOL. 4-diphosphocytidyl-2-methylerithritol synthase (sugar nucleotide phosphorylase family), encoded by PENSP10T00000000789.
- ATP + 4-(cytidine 5'-diphospho)-2-C-methyl-D-erythritol -> H+ + 2-phospho-4-(cytidine 5'-diphospho)-2-C-methyl-D-erythritol + ADP in the CCO-CYTOSOL. no name ENZRXN0-273, encoded by PENSP10T00000007277.

bile acid biosynthesis, neutral pathway
- 3alpha,7alpha,12alpha-trihydroxy-24-oxo-5-beta-cholestanoyl CoA + CoA -> choloyl-CoA + propanoyl-CoA in the CCO-CYTOSOL. no name ENZRXN-15816, encoded by PENSP10T00000000985 or PENSP10T00000009667.
- 3alpha,7alpha-dihydroxy-24-oxo-5beta-cholestanoyl CoA + CoA -> chenodeoxycholoyl-CoA + propanoyl-CoA in the CCO-CYTOSOL. no name ENZRXN-15613, encoded by PENSP10T00000000985 or PENSP10T00000009667.

diphthamide biosynthesis II (eukaryotes)
- 4 S-adenosyl-L-methionine + a 2-[(3S)-3-amino-3-carboxypropyl]-L-histidine-[translation elongation factor 2] -> 4 S-adenosyl-L-homocysteine + a diphthine methyl ester-[translation elongation factor 2] + 3 H+ in the CCO-CYTOSOL. no name ENZRXN-23050, encoded by PENSP10T00000003221.

phenolphthiocerol biosynthesis
- NADPH + H+ + C34-phenolphthiodiolenone A -> C34-phenolphthiodiolone A + NADP+ in the CCO-CYTOSOL. no name ENZRXN-24387, encoded by PENSP10T00000003665.

ketolysis
- acetoacetate + succinyl-CoA -> acetoacetyl-CoA + succinate in the CCO-CYTOSOL. no name ENZRXNI-1601, encoded by (PENSP10T00000007007) and (PENSP10T00000007007 or PENSP10T00000005268).

cyanidin 3,7-diglucoside polyacylation biosynthesis
- cyanidin 3-O-glucoside-7-O-(6-O-(4-O-(glucosyl)-oxybenzoyl)-glucoside) + 1-O-4-hydroxybenzoyl-beta-D-glucose -> D-glucopyranose + cyanidin 3-O-glucoside-7-O-(6-O-(4-O-(6-O-(p-hydroxybenzoyl)-glucosyl)-oxybenzoyl)-glucoside) in the CCO-CYTOSOL. cyanidin 3-O-glucoside-7-O-(6-O-(4-O-(glucosyl)-oxybenzoyl)-glucoside) acyltransferase, encoded by PENSP10T00000006555.
- 1-O-4-hydroxybenzoyl-beta-D-glucose + cyanidin 3,7-di-O-beta-D-glucoside -> cyanidin 3-O-glucoside-7-O-(6-O-(p-hydroxybenzoyl)-glucoside) + D-glucopyranose in the CCO-CYTOSOL. cyanidin 3,7-diglucoside acyltransferase, encoded by PENSP10T00000006555.

incomplete reductive TCA cycle
- pyruvate + ATP + hydrogencarbonate -> H+ + phosphate + oxaloacetate + ADP in the CCO-CYTOSOL. no name ENZRXN-14527, encoded by PENSP10T00000008057.

superpathway of salicylate degradation
- NADH + salicylate + oxygen + 2 H+ -> NAD+ + catechol + CO2 + H2O in the CCO-CYTOSOL. no name ENZRXN-15584, encoded by PENSP10T00000002730.

trehalose degradation V
- phosphate + alpha,alpha-trehalose -> alpha-D-glucopyranose + alpha-D-glucopyranose 1-phosphate in the CCO-CYTOSOL. no name ENZRXN-6087, encoded by PENSP10T00000006592.

nitrate reduction V (assimilatory)
- H+ + NADPH + nitrate -> H2O + nitrite + NADP+ in the CCO-CYTOSOL. no name ENZRXN-14313, encoded by PENSP10T00000003401.
- 5 H+ + 3 NAD(P)H + nitrite -> 3 NAD(P)+ + 2 H2O + ammonium in the CCO-CYTOSOL. no name ENZRXN-13241, encoded by PENSP10T00000009427.

2-aminoethylphosphonate degradation III
- oxygen + 2-oxoglutarate + (2-aminoethyl)phosphonate -> CO2 + succinate + (2-amino-1-hydroxyethyl)phosphonate in the CCO-CYTOSOL. no name ENZRXN-22531, encoded by PENSP10T00000003054 or PENSP10T00000010532.
- (2-amino-1-hydroxyethyl)phosphonate + oxygen -> phosphate + 2 H+ + glycine in the CCO-CYTOSOL. no name ENZRXN-22532, encoded by PENSP10T00000010778.

L-lysine degradation XI (mammalian)
- (S)-2-amino-6-oxohexanoate + H2O + NAD(P)+ -> NAD(P)H + L-2-aminoadipate + 2 H+ in the CCO-CYTOSOL. no name ENZRXN66-6201, encoded by PENSP10T00000005637.

all-trans-decaprenyl diphosphate biosynthesis
- (2E,6E)-farnesyl diphosphate + 7 isopentenyl diphosphate -> all-trans-decaprenyl diphosphate + 7 diphosphate in the CCO-CYTOSOL. no name ENZRXN-14710, encoded by PENSP10T00000001395.

kanamycin biosynthesis
- kanamycin B + oxygen + 2-oxoglutarate -> CO2 + succinate + ammonium + 2'-dehydrokanamycin A in the CCO-CYTOSOL. no name ENZRXN-21628, encoded by PENSP10T00000006979.

fusaric acid biosynthesis
- 3 NADPH + 3 acetyl-CoA + 3 H+ + a holo-[acyl-carrier protein] -> H2O + 3 CoA + CO2 + a triketide-[acp] + 3 NADP+ in the CCO-CYTOSOL. fusaric acid polyketide synthase, encoded by PENSP10T00000008277 or PENSP10T00000011133.

glycine betaine biosynthesis III (plants)
- oxygen + 2 H+ + choline + 2 a reduced ferredoxin [iron-sulfur] cluster -> 2 an oxidized ferredoxin [iron-sulfur] cluster + betaine aldehyde hydrate + H2O in the CCO-CYTOSOL. no name ENZRXN-3385, encoded by PENSP10T00000003931.

noradrenaline and adrenaline degradation
- S-adenosyl-L-methionine + (R)-noradrenaline -> normetanephrine + S-adenosyl-L-homocysteine + H+ in the CCO-CYTOSOL. no name ENZRXN-16966, encoded by PENSP10T00000003622 or PENSP10T00000006784 or PENSP10T00000011463.
- NAD+ + 3-methoxy-4-hydroxyphenylglycolaldehyde + H2O -> NADH + 2 H+ + vanillyl mandelate in the CCO-CYTOSOL. no name ENZRXN66-5925, encoded by PENSP10T00000005751.

sphingolipid biosynthesis (mammals)
- 2 H+ + oxygen + a dihydroceramide + 2 a ferrocytochrome b5 -> a (4E)-sphing-4-enine ceramide + 2 H2O + 2 a ferricytochrome b5 in the CCO-CYTOSOL. no name ENZRXN66-19855, encoded by PENSP10T00000011930.

D-galactose degradation I (Leloir pathway)
- alpha-D-galactose 1-phosphate + UDP-alpha-D-glucose -> alpha-D-glucopyranose 1-phosphate + UDP-alpha-D-galactose in the CCO-CYTOSOL. no name ENZRXN-17913, encoded by PENSP10T00000003648.

3-(4-sulfophenyl)butanoate degradation
- H2O + 4-sulfophenyl acetate -> 4-sulfophenol + acetate + H+ in the CCO-CYTOSOL. no name ENZRXN-22916, encoded by PENSP10T00000001476.

mevalonate degradation
- CoA + 2 NAD+ + (R)-mevalonate -> 2 H+ + (S)-3-hydroxy-3-methylglutaryl-CoA + 2 NADH in the CCO-CYTOSOL. no name ENZRXN-12270, encoded by PENSP10T00000004589 or PENSP10T00000011702.

glycocholate metabolism (bacteria)
- cholate + NAD+ -> NADH + 3alpha,12alpha-dihydroxy-7-oxo-5beta-cholan-24-oate + H+ in the CCO-CYTOSOL. no name ENZRXN-17902, encoded by PENSP10T00000001673.

norspermidine biosynthesis
- L-2,4-diaminobutanoate + H+ -> propane-1,3-diamine + CO2 in the CCO-CYTOSOL. no name ENZRXN-17667, encoded by PENSP10T00000000601.

sulfoacetaldehyde degradation III
- NADPH + H+ + sulfoacetaldehyde -> NADP+ + isethionate in the CCO-CYTOSOL. no name ENZRXN-18715, encoded by PENSP10T00000005703.

Butanoate metabolism
- CoA + acetoacetate + ATP -> diphosphate + AMP + acetoacetyl-CoA in the CCO-CYTOSOL. no name ACETOACETATE--COA-LIGASE-RXN, encoded by PENSP10T00000011047 or PENSP10T00000000884 or PENSP10T00000004339.

siroheme biosynthesis
- NAD+ + precorrin-2 -> 2 H+ + sirohydrochlorin + NADH in the CCO-CYTOSOL. no name DIMETHUROPORDEHYDROG-ENZRXN, encoded by PENSP10T00000005394.
- sirohydrochlorin + Fe2+ -> siroheme + 2 H+ in the CCO-CYTOSOL. no name ENZRXN-14020, encoded by PENSP10T00000005394.

allantoin degradation IV (anaerobic)
- NAD(P)+ + S-ureidoglycolate -> H+ + NAD(P)H + oxalurate in the CCO-CYTOSOL. no name ENZRXN-14402, encoded by PENSP10T00000011265.

curcumin degradation
- NADPH + curcumin + H+ -> dihydrocurcumin + NADP+ in the CCO-CYTOSOL. no name ENZRXN0-7454, encoded by PENSP10T00000001416 or PENSP10T00000003607 or PENSP10T00000006883.
- dihydrocurcumin + NADPH + H+ -> tetrahydrocurcumin + NADP+ in the CCO-CYTOSOL. no name ENZRXN0-7455, encoded by PENSP10T00000001416 or PENSP10T00000003607 or PENSP10T00000006883.

sulfoacetate degradation
- ATP + sulfoacetate + CoA -> sulfoacetyl-CoA + diphosphate + AMP in the CCO-CYTOSOL. no name ENZRXN-18153, encoded by PENSP10T00000008599.

holomycin biosynthesis
- oxygen + dithioholomycin -> holomycin + hydrogen peroxide in the CCO-CYTOSOL. no name ENZRXN-24028, encoded by PENSP10T00000011091.
- oxygen + dithioholothin -> holothin + hydrogen peroxide in the CCO-CYTOSOL. no name ENZRXN-24029, encoded by PENSP10T00000011091.

pyridoxal 5'-phosphate salvage II (plants)
- NADP+ + pyridoxine <-> H+ + pyridoxal + NADPH in the CCO-CYTOSOL. no name ENZRXN3O-11284, encoded by PENSP10T00000009798.

superpathway of fucose and rhamnose degradation
- H2O + (S)-lactaldehyde + NAD+ -> NADH + 2 H+ + (S)-lactate in the CCO-CYTOSOL. no name ENZRXN-13767, encoded by PENSP10T00000001277 or PENSP10T00000001479 or PENSP10T00000002760 or PENSP10T00000005170 or PENSP10T00000005329 or PENSP10T00000007435 or PENSP10T00000009870 or PENSP10T00000011521.

glycine biosynthesis IV
- L-threonine -> glycine + acetaldehyde in the CCO-CYTOSOL. no name ENZRXN-13666, encoded by PENSP10T00000008017 or PENSP10T00000009698 or PENSP10T00000009799.

xylitol degradation
- xylitol + NAD+ -> H+ + NADH + D-xylulose in the CCO-CYTOSOL. no name ENZRXN-14041, encoded by PENSP10T00000011293.

pyruvate fermentation to acetate VIII
- NADP+ + acetaldehyde + H2O -> NADPH + acetate + 2 H+ in the CCO-CYTOSOL. no name ENZRXN-14619, encoded by PENSP10T00000000955.

superpathway of cytosolic glycolysis (plants), pyruvate dehydrogenase and TCA cycle
- CoA + 2-oxoglutarate + NAD+ -> NADH + succinyl-CoA + CO2 in the CCO-CYTOSOL. 2-oxoglutarate dehydrogenase complex, encoded by (PENSP10T00000002873) and (PENSP10T00000002161) and (PENSP10T00000009722 or PENSP10T00000000657).

citrate degradation
- a citryl-[holo citrate lyase acyl-carrier protein] -> oxaloacetate + an acetyl-[holo citrate lyase acyl-carrier protein] + H+ in the CCO-CYTOSOL. no name ENZRXN-19817, encoded by PENSP10T00000003945.

Methane metabolism
- NAD+ + S-(hydroxymethyl)glutathione <-> NADH + H+ + S-formylglutathione in the CCO-CYTOSOL. no name RXN0-276, encoded by PENSP10T00000008675.

papaverine biosynthesis
- (S)-tetrahydropapaverine + an oxidized electron acceptor -> dihydropapaverine + a reduced electron acceptor + H+ in the CCO-CYTOSOL. no name ENZRXN-22105, encoded by PENSP10T00000001862 or PENSP10T00000002291 or PENSP10T00000006741.
- dihydropapaverine + an oxidized electron acceptor -> papaverine + a reduced electron acceptor in the CCO-CYTOSOL. no name ENZRXN-22107, encoded by PENSP10T00000001862 or PENSP10T00000002291 or PENSP10T00000006741.

pyrimidine ribonucleosides salvage II
- cytidine + H+ + H2O -> ammonium + uridine in the CCO-CYTOSOL. no name ENZRXN3O-1394, encoded by PENSP10T00000010884.

Histidine metabolism
- S-adenosyl-L-methionine + carnosine -> H+ + S-adenosyl-L-homocysteine + anserine in the CCO-CYTOSOL. no name CARNOSINE-N-METHYLTRANSFERASE-RXN, encoded by PENSP10T00000005391.

gamma-butyrobetaine degradation
- gamma-butyrobetaine + 2-oxoglutarate + oxygen -> L-carnitine + succinate + CO2 in the CCO-CYTOSOL. no name ENZRXN-15747, encoded by PENSP10T00000001171.

botrydial biosynthesis
- (2E,6E)-farnesyl diphosphate + H2O -> diphosphate + presilphiperfolan-8beta-ol in the CCO-CYTOSOL. no name ENZRXN-16639, encoded by PENSP10T00000003703.

phosphonoacetate degradation
- H2O + phosphonoacetate <-> H+ + phosphate + acetate in the CCO-CYTOSOL. no name ENZRXN-19354, encoded by PENSP10T00000004523.

chlorosalicylate degradation
- oxygen + 2 H+ + 5-chlorosalicylate + NADH -> H2O + CO2 + 4-chlorocatechol + NAD+ in the CCO-CYTOSOL. 5-chlorosalicylate 1-monooxygenase, encoded by PENSP10T00000010845.
- 4-chlorosalicylate + oxygen + 2 H+ + NADH -> NAD+ + H2O + CO2 + 4-chlorocatechol in the CCO-CYTOSOL. 4-chlorosalicylate monooxygenase, encoded by PENSP10T00000010845.

L-glutamate biosynthesis III
- NADPH + ammonium + H+ + 2-oxoglutarate -> H2O + L-glutamate + NADP+ in the CCO-CYTOSOL. no name ENZRXN-14335, encoded by PENSP10T00000010903.

jadomycin biosynthesis
- ATP + hydrogencarbonate + acetyl-CoA -> H+ + phosphate + malonyl-CoA + ADP in the CCO-CYTOSOL. no name ENZRXN66-2216, encoded by PENSP10T00000010686.

gamma-glutamyl cycle
- L-cysteinyl-glycine + H2O -> L-cysteine + glycine in the CCO-CYTOSOL. no name ENZRXN0-7631, encoded by PENSP10T00000009867.
- 2 H2O + 5-oxo-L-proline + ATP -> H+ + L-glutamate + phosphate + ADP in the CCO-CYTOSOL. no name ENZRXN-10245, encoded by PENSP10T00000002639 or PENSP10T00000003227 or PENSP10T00000006880 or PENSP10T00000009733 or PENSP10T00000010120.

plasmalogen degradation
- H2O + a 1-(1-alkenyl)-sn-glycero-3-phosphocholine -> a 1-O-(alk-1-enyl)-sn-3-phosphoglycerol + H+ + choline in the CCO-CYTOSOL. no name ENZRXN-24845, encoded by PENSP10T00000006512.
- a 1-O-(alk-1-enyl)-sn-glycero-3-phosphoethanolamine + H2O -> ethanolamine + a 1-O-(alk-1-enyl)-sn-3-phosphoglycerol + H+ in the CCO-CYTOSOL. no name ENZRXN-24844, encoded by PENSP10T00000006512.

ascorbate glutathione cycle
- 2 glutathione + L-dehydro-ascorbate -> H+ + glutathione disulfide + L-ascorbate in the CCO-CYTOSOL. no name ENZRXN-17186, encoded by PENSP10T00000002694.
- 2 L-ascorbate + hydrogen peroxide + 2 H+ -> 2 H2O + 2 monodehydroascorbate radical in the CCO-CYTOSOL. ascorbic acid peroxidase, encoded by PENSP10T00000001304.

creatinine degradation II
- 2 H2O + N-methylhydantoin + ATP -> phosphate + 2 H+ + N-carbamoylsarcosine + ADP in the CCO-CYTOSOL. no name ENZRXN-11342, encoded by PENSP10T00000003950.

Arginine and proline metabolism
- L-proline + 2-oxoglutarate + oxygen -> CO2 + succinate + trans-4-hydroxy-L-proline in the CCO-CYTOSOL. proline,2-oxoglutarate-4-dioxygenase (cis-4-hydroxy-L-proline), encoded by PENSP10T00000008400.

photorespiration
- glycolate + oxygen -> hydrogen peroxide + glyoxylate in the CCO-CYTOSOL. no name ENZRXNQT-9513, encoded by PENSP10T00000003219 or PENSP10T00000001501 or PENSP10T00000011709.
- oxygen + D-ribulose-1,5-bisphosphate -> 2-phosphoglycolate + 3-phospho-D-glycerate + 2 H+ in the CCO-CYTOSOL. D-ribulose-1,5-bisphosphate cleaving dioxygenase, no gene assigned.

L-tryptophan degradation XI (mammalian, via kynurenine)
- 2-oxoglutarate + L-kynurenine <-> L-glutamate + 4-(2-aminophenyl)-2,4-dioxobutanoate in the CCO-CYTOSOL. no name ENZRXN66-5319, encoded by PENSP10T00000004422.

esculetin biosynthesis
- trans-caffeoyl-CoA + oxygen + 2-oxoglutarate -> 2,4,6-trihydroxycinnamoyl-CoA + succinate + CO2 in the CCO-CYTOSOL. no name ENZRXN-23930, encoded by PENSP10T00000010956.

homofuraneol biosynthesis
- NADPH + H+ + (2E)-2-ethylidene-4-hydroxy-5-methyl-3(2H)-furanone -> homofuraneol + NADP+ in the CCO-CYTOSOL. no name ENZRXN-15112, encoded by PENSP10T00000009000 or PENSP10T00000011063.

UDP-N-acetyl-D-galactosamine biosynthesis II
- acetyl-CoA + D-glucosamine 6-phosphate -> N-acetyl-D-glucosamine 6-phosphate + H+ + CoA in the CCO-CYTOSOL. no name ENZRXNQT-9496, encoded by PENSP10T00000005551.
- N-acetyl-D-glucosamine 6-phosphate <-> N-acetyl-alpha-D-glucosamine 1-phosphate in the CCO-CYTOSOL. no name ENZRXN-14036, encoded by PENSP10T00000007986.

mycobacterial sulfolipid biosynthesis
- 13 NADPH + palmitoyl adenylate + 7 (R)-methylmalonyl-CoA + (hydroxy)phthioceranic acid synthase + 19 H+ -> C37-hydroxyphthioceranyl-[(hydroxy)phthioceranic acid synthase] + 13 NADP+ + 7 CO2 + AMP + 7 CoA + 6 H2O in the CCO-CYTOSOL. no name ENZRXN-24458, encoded by PENSP10T00000005539.

coumestrol biosynthesis
- NADPH + daidzein + H+ -> (S)-dihydrodaidzein + NADP+ in the CCO-CYTOSOL. no name ENZRXN-20033, encoded by PENSP10T00000004433 or PENSP10T00000005990 or PENSP10T00000007199.

astaxanthin biosynthesis (bacteria, fungi, algae)
- a reduced electron acceptor + oxygen + echinenone -> 3-hydroxyechinenone + H2O + an oxidized electron acceptor in the CCO-CYTOSOL. no name ENZRXN-13030, encoded by PENSP10T00000006848 or PENSP10T00000007070.
- oxygen + 3-hydroxyechinenone -> adonirubin + H2O in the CCO-CYTOSOL. no name ENZRXN-13032, encoded by PENSP10T00000006848 or PENSP10T00000007070.

prenylated FMNH2 biosynthesis
- FMNH2 + dimethylallyl phosphate -> prenylated FMNH2 + phosphate in the CCO-CYTOSOL. no name ENZRXN-24084, encoded by PENSP10T00000006671 or PENSP10T00000007320.

glutathione-peroxide redox reactions
- glutathione disulfide + H+ + NADPH -> 2 glutathione + NADP+ in the CCO-CYTOSOL. no name GLUTATHIONE-REDUCT-NADPH-ENZRXN, encoded by PENSP10T00000006965.

1,3-dimethylbenzene degradation to 3-methylbenzoate
- NAD+ + 3-methylbenzyl alcohol -> 3-methylbenzaldehyde + H+ + NADH in the CCO-CYTOSOL. no name ENZRXN-13561, encoded by PENSP10T00000003070.

dolichol and dolichyl phosphate biosynthesis
- 13 isopentenyl diphosphate + (2E,6E)-farnesyl diphosphate -> di-trans, poly-cis-polyprenyl diphosphate (C80) + 13 diphosphate in the CCO-CYTOSOL. (2E,6E)-farnesyl diphosphate di-trans,poly-cis-polyprenyl diphosphate synthase, encoded by ((PENSP10T00000011540) and (PENSP10T00000007899 or PENSP10T00000001793)) or ((PENSP10T00000011540) and (PENSP10T00000001793 or PENSP10T00000007899)).

urea degradation II
- urea + 2 H+ + H2O -> CO2 + 2 ammonium in the CCO-CYTOSOL. no name ENZRXN-1448, encoded by PENSP10T00000004305 or PENSP10T00000007362.

trans-3-hydroxy-L-proline degradation
- trans-3-hydroxy-L-proline -> H+ + 1-pyrroline-2-carboxylate + H2O in the CCO-CYTOSOL. no name ENZRXN-22880, encoded by PENSP10T00000002520.

methanol oxidation to formaldehyde II
- NAD+ + methanol -> NADH + H+ + formaldehyde in the CCO-CYTOSOL. no name ENZRXN-23441, encoded by PENSP10T00000002180 or PENSP10T00000004215.

candicidin biosynthesis
- demycosaminyl-candicidin III + GDP-mycosamine -> GDP + H+ + candicidin III in the CCO-CYTOSOL. no name ENZRXN-23211, encoded by PENSP10T00000001161.

bergamotene biosynthesis II
- dimethylallyl diphosphate + 2 isopentenyl diphosphate -> 2 diphosphate + (2Z,6Z)-farnesyl diphosphate in the CCO-CYTOSOL. no name ENZRXN-16521, encoded by PENSP10T00000001793.

glucosinolate biosynthesis from homomethionine
- (E)-1-(glutathione-S-yl)-4-(methylthio)-butylhydroximate + H2O -> L-glutamate + (E)-1-(glycylcystein-S-yl)-4-(methylthio)-butylhydroximate in the CCO-CYTOSOL. no name ENZRXN-25231, encoded by PENSP10T00000001221.